UMP biosynthesis via de novo pathway in Lutimaribacter saemankumensis

Class: Pyrimidine metabolism. Proteins placed by automatic annotation (unreviewed entries).

Sub-pathway: (S)-dihydroorotate from bicarbonate
Step 1 of 3: carbamoyl-phosphate synthase (glutamine-hydrolyzing) (EC 6.3.5.5); glutaminase (EC 3.5.1.2). Genes: carA (SAMN05421850_103369, A0A1G8LM21)
  hydrogencarbonate + L-glutamine + 2 ATP + H2O = carbamoyl phosphate + L-glutamate + 2 ADP + phosphate + 2 H(+) [RHEA:18633]
  L-glutamine + H2O = L-glutamate + NH4(+) [RHEA:15889]
Step 1 of 3: carbamoyl-phosphate synthase (glutamine-hydrolyzing) (EC 6.3.5.5); carbamoyl-phosphate synthase (ammonia) (EC 6.3.4.16). Genes: carB (SAMN05421850_10985, A0A1G8REE2)
  hydrogencarbonate + L-glutamine + 2 ATP + H2O = carbamoyl phosphate + L-glutamate + 2 ADP + phosphate + 2 H(+) [RHEA:18633]
  hydrogencarbonate + NH4(+) + 2 ATP = carbamoyl phosphate + 2 ADP + phosphate + 2 H(+) [RHEA:18029]
Step 2 of 3: aspartate carbamoyltransferase (EC 2.1.3.2). Genes: pyrB (SAMN05421850_10318, A0A1G8KS82)
  carbamoyl phosphate + L-aspartate = N-carbamoyl-L-aspartate + phosphate + H(+) [RHEA:20013]
Step 3 of 3: dihydroorotase (EC 3.5.2.3). Genes: pyrC (SAMN05421850_101642, A0A1G8HTG8)
  (S)-dihydroorotate + H2O = N-carbamoyl-L-aspartate + H(+) [RHEA:24296]

Sub-pathway: orotate from (S)-dihydroorotate (quinone route)
Step 1 of 1: dihydroorotate dehydrogenase (quinone) (EC 1.3.5.2). Genes: SAMN05421850_10395 (A0A1G8KYI0)
  (S)-dihydroorotate + a quinone = orotate + a quinol [RHEA:30187]

Sub-pathway: UMP from orotate
Step 1 of 2: orotate phosphoribosyltransferase (EC 2.4.2.10). Genes: pyrE (SAMN05421850_101643, A0A1G8HU09)
  orotidine 5'-phosphate + diphosphate = orotate + 5-phospho-alpha-D-ribose 1-diphosphate [RHEA:10380]
Step 2 of 2: orotidine-5'-phosphate decarboxylase (EC 4.1.1.23). Genes: pyrF (SAMN05421850_1058, A0A1G8MZZ2)
  orotidine 5'-phosphate + H(+) = UMP + CO2 [RHEA:11596]
